LPS lipid A biosynthesis in Nonomuraea terrae

Class: Bacterial outer membrane biogenesis. Proteins placed by automatic annotation (unreviewed entries).

Member: UDP-N-acetylglucosamine diphosphorylase (EC 2.7.7.23); glucosamine-1-phosphate N-acetyltransferase (EC 2.3.1.157). Genes: glmU (E1286_36815, A0A4R4Y291)
  N-acetyl-alpha-D-glucosamine 1-phosphate + UTP + H(+) = UDP-N-acetyl-alpha-D-glucosamine + diphosphate [RHEA:13509]
  alpha-D-glucosamine 1-phosphate + acetyl-CoA = N-acetyl-alpha-D-glucosamine 1-phosphate + CoA + H(+) [RHEA:13725]
